One subsystem of AGORA2 Terrisporobacter mayombei ERR2221147, a genome-scale metabolic model of Terrisporobacter mayombei ERR2221147, version 2.01: 4 reactions and 5 genes.

1. Adenine Phosphoribosyltransferase, EC 2.4.2.7, 2.4.2.8
   Adenine + 5-Phospho-alpha-D-ribose 1-diphosphate => AMP + Diphosphate  (cytosol)
   Genes: ERR2221147.contigs.RAST.CDS.1135

2. Guanine Phosphoribosyltransferase, EC 2.4.2.22, 2.4.2.7, 2.4.2.8
   Guanine + 5-Phospho-alpha-D-ribose 1-diphosphate => GMP + Diphosphate  (cytosol)
   Genes: ERR2221147.contigs.RAST.CDS.2113 or ERR2221147.contigs.RAST.CDS.1716

3. Hypoxanthine Phosphoribosyltransferase (Hypoxanthine), EC 2.4.2.8
   Hypoxanthine + 5-Phospho-alpha-D-ribose 1-diphosphate => IMP + Diphosphate  (cytosol)
   Genes: ERR2221147.contigs.RAST.CDS.1716 or ERR2221147.contigs.RAST.CDS.2113

4. uracil phosphoribosyltransferase, EC 2.4.2.9
   5-Phospho-alpha-D-ribose 1-diphosphate + uracil => Diphosphate + UMP  (cytosol)
   Genes: ERR2221147.contigs.RAST.CDS.3570 and (ERR2221147.contigs.RAST.CDS.3570 or ERR2221147.contigs.RAST.CDS.1550)

Genes: ERR2221147.contigs.RAST.CDS.1135, ERR2221147.contigs.RAST.CDS.2113, ERR2221147.contigs.RAST.CDS.1716, ERR2221147.contigs.RAST.CDS.3570, ERR2221147.contigs.RAST.CDS.1550

Subsystem: Nucleotide salvage pathway